Multi-process regulation > circadian clock system > evening element regulation > Evening Complex (EC) > component ELF4
Tripterygium wilfordii, MapMan bin assignment (PLAZA 5.0)

Identifier: 27.1.6.3.3
Parent bin: Multi-process regulation > circadian clock system > evening element regulation > Evening Complex (EC)

Genes assigned to this bin (7):
TWI53G0515, TWI63G1285, TWI79G0652, TWI31G0643, TWI34G1285, TWI32G0138, TWI31G0591
